benzoyl-CoA degradation I (aerobic) in Minicystis rosea
Subsystem of Minicystis-rosea (paromita98/RECONSTRUCTION-OF-GENOME-SCALE-METABOLIC-MODEL), a genome-scale metabolic model of Minicystis rosea. It holds 42 reactions and 5 genes.

- CoA + 3-Oxoadipyl-CoA => Acetyl-CoA + Succinyl-CoA in the cytosol. Succinyl-CoA:acetyl-CoA C-acyltransferase (EC 2.3.1.16), encoded by NZ_CP016211_1_11582027_11580759 or NZ_CP016211_1_11746263_11747450. KEGG R00829; MetaNetX MNXR94967.
- NAD + (S)-3-Hydroxybutyryl-CoA <=> H+ + NADH + Acetoacetyl-CoA in the cytosol. (S)-3-Hydroxybutanoyl-CoA:NAD+ oxidoreductase (EC 1.1.1.35), encoded by NZ_CP016211_1_11580693_11578555 or NZ_CP016211_1_3588381_3586222. KEGG R01975; MetaNetX MNXR100541.
- 3-Hydroxypropanoyl-CoA <=> H2O + Acrylyl-CoA in the cytosol. 3-Hydroxypropionyl-CoA hydro-lyase (EC 4.2.1.17), encoded by NZ_CP016211_1_11580693_11578555 or NZ_CP016211_1_3588339_3586228. KEGG R03045; MetaNetX MNXR100691.
- 3-Hydroxyisovaleryl-CoA <=> H+ + H2O + Dimethylacryloyl-CoA in the cytosol. 3-Hydroxyisopentyl-CoA hydro-lyase (EC 4.2.1.17), encoded by NZ_CP016211_1_11580693_11578555 or NZ_CP016211_1_3588339_3586228. KEGG R04137; MetaNetX MNXR97882.
- (S)-3-Hydroxydodecanoyl-CoA <=> H2O + (2E)-Dodecenoyl-CoA in the cytosol. (S)-3-Hydroxydodecanoyl-CoA hydro-lyase (EC 4.2.1.74), encoded by NZ_CP016211_1_11580693_11578555 or NZ_CP016211_1_3588339_3586228. KEGG R04170; MetaNetX MNXR97890.
- 2-methyl-3-hydroxy-butyryl-CoA <=> H2O + Tiglyl-CoA in the cytosol. (2S,3S)-3-Hydroxy-2-methylbutanoyl-CoA hydro-liase (EC 4.2.1.17), encoded by NZ_CP016211_1_11580693_11578555 or NZ_CP016211_1_3588339_3586228. KEGG R04204; MetaNetX MNXR97894.
- H+ + H2O + Tiglyl-CoA <=> 3-Hydroxy-2-methyl-butyryl-CoA in the cytosol. Enoyl-CoA-hydratase-1 (EC 4.2.1.17), encoded by NZ_CP016211_1_11580693_11578555 or NZ_CP016211_1_3588339_3586228.
- H2O + Methacrylyl-CoA <=> (S)-3-Hydroxyisobutyryl-CoA in the cytosol. (S)-3-Hydroxyisobutyryl-CoA hydro-lyase (EC 4.2.1.17), encoded by NZ_CP016211_1_11580693_11578555 or NZ_CP016211_1_3588339_3586228. MetaNetX MNXR97885.
- NAD + (S)-3-Hydroxyhexadecanoyl-CoA <=> H+ + NADH + 3-Oxopalmitoyl-CoA in the cytosol. (S)-3-Hydroxyhexadecanoyl-CoA:NAD+ oxidoreductase (EC 1.1.1.35), encoded by NZ_CP016211_1_11580693_11578555 or NZ_CP016211_1_3588381_3586222. KEGG R04737; MetaNetX MNXR100548.
- (S)-3-Hydroxyhexadecanoyl-CoA <=> H2O + (2E)-Hexadecenoyl-CoA in the cytosol. (S)-3-Hydroxyhexadecanoyl-CoA hydro-lyase (EC 4.2.1.74), encoded by NZ_CP016211_1_11580693_11578555 or NZ_CP016211_1_3588339_3586228. KEGG R04738; MetaNetX MNXR97892.
- NAD + (S)-3-Hydroxydodecanoyl-CoA <=> H+ + NADH + 3-Oxododecanoyl-CoA in the cytosol. (S)-3-Hydroxydodecanoyl-CoA:NAD+ oxidoreductase (EC 1.1.1.35), encoded by NZ_CP016211_1_11580693_11578555 or NZ_CP016211_1_3588381_3586222. KEGG R04741; MetaNetX MNXR100546.
- NAD + (S)-Hydroxydecanoyl-CoA <=> H+ + NADH + 3-Oxodecanoyl-CoA in the cytosol. (S)-Hydroxydecanoyl-CoA:NAD+ oxidoreductase (EC 1.1.1.35), encoded by NZ_CP016211_1_11580693_11578555 or NZ_CP016211_1_3588381_3586222. KEGG R04743; MetaNetX MNXR100545.
- (S)-Hydroxydecanoyl-CoA <=> H2O + (2E)-Decenoyl-CoA in the cytosol. (S)-Hydroxydecanoyl-CoA hydro-lyase (EC 4.2.1.74), encoded by NZ_CP016211_1_11580693_11578555 or NZ_CP016211_1_3588339_3586228. KEGG R04744; MetaNetX MNXR97889.
- NAD + (S)-Hydroxyoctanoyl-CoA <=> H+ + NADH + 3-Oxooctanoyl-CoA in the cytosol. (S)-Hydroxyoctanoyl-CoA:NAD+ oxidoreductase (EC 1.1.1.35), encoded by NZ_CP016211_1_11580693_11578555 or NZ_CP016211_1_3588381_3586222. KEGG R04745; MetaNetX MNXR100544.
- (S)-Hydroxyoctanoyl-CoA <=> H2O + (2E)-Octenoyl-CoA in the cytosol. (S)-Hydroxyoctanoyl-CoA hydro-lyase (EC 4.2.1.74), encoded by NZ_CP016211_1_11580693_11578555 or NZ_CP016211_1_3588339_3586228. KEGG R04746; MetaNetX MNXR97888.
- NAD + (S)-Hydroxyhexanoyl-CoA <=> H+ + NADH + 3-Oxohexanoyl-CoA in the cytosol. (S)-Hydroxyhexanoyl-CoA:NAD+ oxidoreductase (EC 1.1.1.35), encoded by NZ_CP016211_1_11580693_11578555 or NZ_CP016211_1_3588381_3586222. KEGG R04748; MetaNetX MNXR100543.
- (S)-Hydroxyhexanoyl-CoA <=> H2O + (2E)-Hexenoyl-CoA in the cytosol. (S)-Hydroxyhexanoyl-CoA hydro-lyase (EC 4.2.1.74), encoded by NZ_CP016211_1_11580693_11578555 or NZ_CP016211_1_3588339_3586228. KEGG R04749; MetaNetX MNXR97886.
- NAD + 3alpha,7alpha,24-Trihydroxy-5beta-cholestanoyl-CoA <=> H+ + NADH + 3alpha,7alpha-Dihydroxy-5beta-24-oxocholestanoyl-CoA in the cytosol. 3alpha,7alpha,24-trihydroxy-5beta-cholestanoyl-CoA:NAD+ oxidoreductase (EC 1.1.1.35), encoded by NZ_CP016211_1_11580693_11578555 or NZ_CP016211_1_3588381_3586222. KEGG R04810; MetaNetX MNXR109134.
- NAD + 3alpha,7alpha,12alpha,24-Tetrahydroxy-5beta-cholestanoyl-CoA <=> H+ + NADH + 3alpha,7alpha,12alpha-Trihydroxy-5beta-24-oxocholestanoyl-CoA in the cytosol. 3alpha,7alpha,12alpha,24-tetrahydroxy-5beta-cholestanoyl-CoA:NAD+ oxidoreductase (EC 1.1.1.35), encoded by NZ_CP016211_1_11580693_11578555 or NZ_CP016211_1_3588381_3586222. KEGG R04812; MetaNetX MNXR109136.
- NAD + (24R,25R)-3alpha,7alpha,12alpha,24-Tetrahydroxy-5beta-cholestan-26- oyl-CoA <=> H+ + NADH + 3alpha,7alpha,12alpha-Trihydroxy-5beta-24-oxocholestanoyl-CoA in the cytosol. 3alpha,7alpha,12alpha,24-tetrahydroxy-5beta-cholestanoyl-CoA:NAD+ oxidoreductase (EC 1.1.1.35), encoded by NZ_CP016211_1_11580693_11578555 or NZ_CP016211_1_3588381_3586222.
- NAD + (Hydroxymethylphenyl)succinyl-CoA <=> H+ + NADH + Benzoylsuccinyl-CoA in the cytosol. (3S)-3-Hydroxyacyl-CoA:NAD+ oxidoreductase (EC 1.1.1.35), encoded by NZ_CP016211_1_11580693_11578555 or NZ_CP016211_1_3588381_3586222. KEGG R05575; MetaNetX MNXR109693.
- H2O + cis-2-Methyl-5-isopropylhexa-2,5-dienoyl-CoA <=> 3-Hydroxy-2,6-dimethyl-5-methylene-heptanoyl-CoA in the cytosol. cis-2-Methyl-5-isopropylhexa-2,5-dienoyl-CoA hydro-lyase (EC 4.2.1.17), encoded by NZ_CP016211_1_11580693_11578555 or NZ_CP016211_1_3588339_3586228. KEGG R06411; MetaNetX MNXR110228.
- H2O + trans-2-Methyl-5-isopropylhexa-2,5-dienoyl-CoA <=> 3-Hydroxy-2,6-dimethyl-5-methylene-heptanoyl-CoA in the cytosol. trans-2-Methyl-5-isopropylhexa-2,5-dienoyl-CoA hydro-lyase (EC 4.2.1.17), encoded by NZ_CP016211_1_11580693_11578555 or NZ_CP016211_1_3588339_3586228. KEGG R06412; MetaNetX MNXR110229.
- H+ + NADH + 3-Oxoadipyl-CoA => NAD + (3S)-3-Hydroxyadipyl-CoA in the cytosol. (S)-3-hydroxyacyl-CoA:NAD+ oxidoreductase (EC 1.1.1.35), encoded by NZ_CP016211_1_11580693_11578555 or NZ_CP016211_1_3588381_3586222. KEGG R06941; MetaNetX MNXR100555.
- H2O + 5-Carboxy-2-pentenoyl-CoA <=> H+ + (3S)-3-Hydroxyadipyl-CoA in the cytosol. (3S)-3-hydroxyacyl-CoA hydro-lyase (EC 4.2.1.17), encoded by NZ_CP016211_1_11580693_11578555 or NZ_CP016211_1_3588339_3586228. MetaNetX MNXR110666.
- NAD + (S)-3-Hydroxyacyl-CoA <=> H+ + NADH + 3-Oxoacyl-CoA in the cytosol. (3S)-3-Hydroxyacyl-CoA:NAD+ oxidoreductase (EC 1.1.1.35), encoded by NZ_CP016211_1_11580693_11578555 or NZ_CP016211_1_3588381_3586222. KEGG R01778; MetaNetX MNXR100551.
- (S)-3-Hydroxyacyl-CoA <=> H2O + trans-2-Enoyl-CoA in the cytosol. (3S)-3-Hydroxyacyl-CoA hydro-lyase (EC 4.2.1.74), encoded by NZ_CP016211_1_11580693_11578555 or NZ_CP016211_1_3588339_3586228. KEGG R02685; MetaNetX MNXR107667.
- (R)-3-Hydroxyacyl-CoA <=> H2O + cis-2,3-Dehydroacyl-CoA in the cytosol. (3R)-3-Hydroxyacyl-CoA hydro-lyase (EC 4.2.1.17), encoded by NZ_CP016211_1_11580693_11578555 or NZ_CP016211_1_3588339_3586228. KEGG R03224; MetaNetX MNXR108030.
- H+ + NADH + 3-Oxotetradecanoyl-CoA => NAD + (S)-3-Hydroxytetradecanoyl-CoA in the cytosol. (S)-3-Hydroxytetradecanoyl-CoA:NAD+ oxidoreductase (EC 1.1.1.35), encoded by NZ_CP016211_1_11580693_11578555 or NZ_CP016211_1_3588381_3586222. KEGG R04739; MetaNetX MNXR100547.
- (S)-3-Hydroxytetradecanoyl-CoA <=> H2O + (2E)-Tetradecenoyl-CoA in the cytosol. (S)-3-Hydroxytetradecanoyl-CoA hydro-lyase (EC 4.2.1.74), encoded by NZ_CP016211_1_11580693_11578555 or NZ_CP016211_1_3588339_3586228. KEGG R04740; MetaNetX MNXR97891.
- 3-Hydroxy-OPC8-CoA <=> H2O + trans-2-Enoyl-OPC8-CoA in the cytosol. rxn07679 (EC 4.2.1.74), encoded by NZ_CP016211_1_11580693_11578555 or NZ_CP016211_1_3588339_3586228. KEGG R07889; MetaNetX MNXR111472.
- NAD + 3-Hydroxy-OPC8-CoA <=> H+ + NADH + 3-Oxo-OPC8-CoA in the cytosol. rxn07680 (EC 1.1.1.35), encoded by NZ_CP016211_1_11580693_11578555 or NZ_CP016211_1_3588381_3586222. KEGG R07890; MetaNetX MNXR111473.
- 3-Hydroxy-OPC6-CoA <=> H2O + trans-2-Enoyl-OPC6-CoA in the cytosol. rxn07683 (EC 4.2.1.74), encoded by NZ_CP016211_1_11580693_11578555 or NZ_CP016211_1_3588339_3586228. KEGG R07893; MetaNetX MNXR111476.
- NAD + 3-Hydroxy-OPC6-CoA <=> H+ + NADH + 3-Oxo-OPC6-CoA in the cytosol. rxn07684 (EC 1.1.1.35), encoded by NZ_CP016211_1_11580693_11578555 or NZ_CP016211_1_3588381_3586222. KEGG R07894; MetaNetX MNXR111477.
- 3-Hydroxy-OPC4-CoA <=> H2O + trans-2-Enoyl-OPC4-CoA in the cytosol. rxn07687 (EC 4.2.1.74), encoded by NZ_CP016211_1_11580693_11578555 or NZ_CP016211_1_3588339_3586228. KEGG R07897; MetaNetX MNXR111480.
- NAD + 3-Hydroxy-OPC4-CoA <=> H+ + NADH + 3-Oxo-OPC4-CoA in the cytosol. rxn07688 (EC 1.1.1.35), encoded by NZ_CP016211_1_11580693_11578555 or NZ_CP016211_1_3588381_3586222. KEGG R07898; MetaNetX MNXR111481.
- H2O + (2E)-5-Methylhexa-2,4-dienoyl-CoA <=> 3-Hydroxy-5-methylhex-4-enoyl-CoA in the cytosol. 3-hydroxy-5-methylhex-4-enoyl-CoA hydro-lyase (EC 4.2.1.17), encoded by NZ_CP016211_1_11580693_11578555 or NZ_CP016211_1_3588339_3586228. KEGG R08093; MetaNetX MNXR111672.
- NAD + 3-Hydroxy-5-methylhex-4-enoyl-CoA <=> H+ + NADH + 5-Methyl-3-oxo-4-hexenoyl-CoA in the cytosol. 3-hydroxy-5-methylhex-4-enoyl-CoA:NAD+ oxidoreductase (EC 1.1.1.35), encoded by NZ_CP016211_1_11580693_11578555 or NZ_CP016211_1_3588381_3586222. KEGG R08094; MetaNetX MNXR111673.
- (S)-3-Hydroxyoctadecanoyl-CoA <=> H2O + (2E)-Octadecenoyl-CoA in the cytosol. 3-hydroxyacyl-CoA dehydratase (3-hydroxyoctadecanoyl-CoA) (EC 4.2.1.17), encoded by NZ_CP016211_1_11580693_11578555 or NZ_CP016211_1_3588339_3586228.
- NAD + (S)-3-Hydroxyoctadecanoyl-CoA => H+ + NADH + 3-Oxostearoyl-CoA in the cytosol. 3-hydroxyacyl-CoA dehydrogenase (3-oxooctadecanoyl-CoA) (EC 1.1.1.35), encoded by NZ_CP016211_1_11580693_11578555 or NZ_CP016211_1_3588381_3586222.
- H+ + H2O + Methacrylyl-CoA <=> 3-Hydroxyisobutyryl-CoA in the cytosol. Enoyl-CoA hydratase (EC 4.2.1.17), encoded by NZ_CP016211_1_11580693_11578555 or NZ_CP016211_1_3588339_3586228.
- NAD + (2R)-3-hydroxy-2-methylpropanoate <=> H+ + NADH + (2S)-2-methyl-3-oxopropanoate in the cytosol. 3-Hydroxy-2-methylpropanoate:NAD+ oxidoreductase (EC 1.1.1.35), encoded by NZ_CP016211_1_11580693_11578555 or NZ_CP016211_1_3588381_3586222.

Genes: NZ_CP016211_1_11582027_11580759, NZ_CP016211_1_11746263_11747450, NZ_CP016211_1_11580693_11578555, NZ_CP016211_1_3588381_3586222, NZ_CP016211_1_3588339_3586228